Organism: Streptomonospora litoralis. Proteins placed by automatic annotation (unreviewed entries).

Sub-pathway: heme O from protoheme
Step 1 of 1: heme o synthase (EC 2.5.1.141). Genes: ctaB (EKD16_16140, A0A4P6Q436)
  heme b + (2E,6E)-farnesyl diphosphate + H2O = Fe(II)-heme o + diphosphate [RHEA:28070]

Pathway: heme O biosynthesis (porphyrin-containing compound metabolism) in Streptomonospora litoralis.
